# Photosynthesis > photophosphorylation > photosystem I > LHC-I complex > component LHCa1

Organism: Lupinus albus
Source: MapMan bin assignment (PLAZA 5.0)

Genes assigned to this bin (4):
- Lalb_Chr01g0010071
- Lalb_Chr01g0010081
- Lalb_Chr01g0010091
- Lalb_Chr19g0129641

Identifier: 1.1.4.1.1
Parent bin: Photosynthesis > photophosphorylation > photosystem I > LHC-I complex
